Pathway: Nucleotide excision repair - Sporosarcina oncorhynchi
KEGG pathway sow03420
Organism: Sporosarcina oncorhynchi (Prokaryotes > Bacteria > Bacilli > Sporosarcina)
Projected from a reference pathway through KEGG orthologs, so not all of it need apply to this organism.
Class: Genetic Information Processing > Replication and repair

## Genes
* mfd (QWT69_00365): (GenBank) transcription-repair coupling factor [K03723; EC 5.6.2.4]
* uvrA (QWT69_11645): (GenBank) excinuclease ABC subunit UvrA [K03701]
* uvrB (QWT69_11650): (GenBank) excinuclease ABC subunit UvrB [K03702]
* uvrC (QWT69_06025): (GenBank) excinuclease ABC subunit UvrC [K03703]
* helD (QWT69_04870): (GenBank) RNA polymerase recycling motor HelD [K03657; EC 5.6.2.4]
* QWT69_10485: ATP-dependent helicase [K03657; EC 5.6.2.4]
* pcrA (QWT69_12480): (GenBank) DNA helicase PcrA [K03657; EC 5.6.2.4]
* polA (QWT69_05735): (GenBank) DNA polymerase I [K02335; EC 2.7.7.7]
* ligA (QWT69_12475): (GenBank) NAD-dependent DNA ligase LigA [K01972; EC 6.5.1.2]
